Organism: Miscanthus sinensis
Source: MapMan bin assignment (PLAZA 5.0)

Genes assigned to this bin (4):
Misin12G075000, Misin11G062600, Misin01G000100, Misin16G026900

MapMan bin: Protein modification > phosphorylation > CAMK protein kinase superfamily > SNF1-related SnRK1 kinase complex > regulatory subunit betagamma
Identifier: 18.4.5.1.4
Parent bin: Protein modification > phosphorylation > CAMK protein kinase superfamily > SNF1-related SnRK1 kinase complex
